One subsystem of AGORA2 Paraclostridium bifermentans MGYG HGUT 00024, a genome-scale metabolic model of Paraclostridium bifermentans MGYG HGUT 00024, version 2.01: 3 reactions and 2 genes.
Reactions are grouped by the subsystem they have in other AGORA2 strains.

1. 6, 7-Dihydropteridine Reductase, EC 1.5.1.34
   6,7-dihydrobiopterin + H+ + NADH → NAD+ + 5,6,7,8-tetrahydrobiopterin  (cytoplasm)
   Genes: Paraclostridium_bifermentans_MGYG_HGUT_00024__.RAST.CDS.2891

2. GTP Cyclohydrolase I, EC 3.5.4.16
   GTP + H2O → 7,8-dihydroneopterin 3-triphosphate(4-) + Formate + H+  (cytoplasm)
   Genes: Paraclostridium_bifermentans_MGYG_HGUT_00024__.RAST.CDS.1472

3. NADPH:6, 7-Dihydropteridine Oxidoreductase Ec:1.5.1.34
   6,7-dihydrobiopterin + H+ + NADPH → NADP+ + 5,6,7,8-tetrahydrobiopterin  (cytoplasm)
   Genes: Paraclostridium_bifermentans_MGYG_HGUT_00024__.RAST.CDS.2891

Genes: Paraclostridium_bifermentans_MGYG_HGUT_00024__.RAST.CDS.2891, Paraclostridium_bifermentans_MGYG_HGUT_00024__.RAST.CDS.1472

Subsystem: Tetrahydrobiopterin metabolism